MapMan bin: DNA damage response > nucleotide excision repair (NER) > global genome nucleotide excision repair (GG-NER) > UV-damaged DNA-binding protein (UV-DDB) heterodimer
Species: Lupinus albus
Database: MapMan bin assignment (PLAZA 5.0)
Identifier: 14.6.1.3
Parent bin: DNA damage response > nucleotide excision repair (NER) > global genome nucleotide excision repair (GG-NER)
Child terms with annotated genes: DNA damage response > nucleotide excision repair (NER) > global genome nucleotide excision repair (GG-NER) > UV-damaged DNA-binding protein (UV-DDB) heterodimer > ubiquitination complex adapter component DDB1 (1); DNA damage response > nucleotide excision repair (NER) > global genome nucleotide excision repair (GG-NER) > UV-damaged DNA-binding protein (UV-DDB) heterodimer > component DDB2 (1)

DNA damage response > nucleotide excision repair (NER) > global genome nucleotide excision repair (GG-NER) > UV-damaged DNA-binding protein (UV-DDB) heterodimer > ubiquitination complex adapter component DDB1 (1):
Lalb_Chr07g0185651

DNA damage response > nucleotide excision repair (NER) > global genome nucleotide excision repair (GG-NER) > UV-damaged DNA-binding protein (UV-DDB) heterodimer > component DDB2 (1):
- Lalb_Chr17g0345061
